Phosphatidylcholine biosynthesis in Trichoderma reesei QM6a

Class: Phospholipid metabolism. Proteins placed by automatic annotation (unreviewed entries).

Member: phosphatidylethanolamine N-methyltransferase (EC 2.1.1.17). Genes: TRIREDRAFT_44868 (G0RB22)
  a 1,2-diacyl-sn-glycero-3-phosphoethanolamine + S-adenosyl-L-methionine = a 1,2-diacyl-sn-glycero-3-phospho-N-methylethanolamine + S-adenosyl-L-homocysteine + H(+) [RHEA:11164]
Member: phosphatidyl-N-methylethanolamine N-methyltransferase (EC 2.1.1.71). Genes: TRIREDRAFT_49864 (G0RN86)
  a 1,2-diacyl-sn-glycero-3-phospho-N,N-dimethylethanolamine + S-adenosyl-L-methionine = a 1,2-diacyl-sn-glycero-3-phosphocholine + S-adenosyl-L-homocysteine + H(+) [RHEA:32739]
  a 1,2-diacyl-sn-glycero-3-phospho-N-methylethanolamine + S-adenosyl-L-methionine = a 1,2-diacyl-sn-glycero-3-phospho-N,N-dimethylethanolamine + S-adenosyl-L-homocysteine + H(+) [RHEA:32735]
